One subsystem of EMBL GEMs Staphylococcus lutrae ATCC 700373, a genome-scale metabolic model of Staphylococcus lutrae ATCC 700373: 34 reactions.
The model file names no subsystems; reactions are grouped by the subsystem or pathway that their identifiers have in BiGG, VMH, KEGG or MetaCyc, so a group may be only a fragment of its pathway.

1. 23cAMP transport via diffusion (extracellular to periplasm)
   2',3'-Cyclic AMP [extracellular space] <-> 2',3'-Cyclic AMP [periplasm]

2. 23cCMP transport via diffusion (extracellular to periplasm)
   2',3'-Cyclic CMP [extracellular space] <-> 2',3'-Cyclic CMP [periplasm]

3. 23cGMP transport via diffusion (extracellular to periplasm)
   2',3'-Cyclic GMP [extracellular space] <-> 2',3'-Cyclic GMP [periplasm]

4. LalaDgluMdap (tripeptide) transport via diffusion (extracellular to periplasm)
   L-alanine-D-glutamate-meso-2,6-diaminoheptanedioate [extracellular space] <-> L-alanine-D-glutamate-meso-2,6-diaminoheptanedioate [periplasm]

5. LalaDgluMdapDala (pentapeptide) transport via diffusion (extracellular to periplasm)
   L-alanine-D-glutamate-meso-2,6-diaminoheptanedioate-D-alanine [extracellular space] <-> L-alanine-D-glutamate-meso-2,6-diaminoheptanedioate-D-alanine [periplasm]

6. D-alanyl-D-alanine (DalaDala) transport via diffusion (extracellular to periplasm)
   D-Alanyl-D-alanine [extracellular space] <-> D-Alanyl-D-alanine [periplasm]

7. L-alanine transport via diffusion (extracellular to periplasm)
   L-Alanine [extracellular space] <-> L-Alanine [periplasm]

8. GlcNAc-anhMurNAc transport via diffusion (extracellular to periplasm)
   N-Acetyl-D-glucosamine(anhydrous)N-Acetylmuramic acid [extracellular space] <-> N-Acetyl-D-glucosamine(anhydrous)N-Acetylmuramic acid [periplasm]

9. L-arabinose transport via diffusion (extracellular to periplasm)
   L-Arabinose [extracellular space] <-> L-Arabinose [periplasm]

10. L-ascorbate transport via diffusion (extracellular to periplasm)
   L-Ascorbate [extracellular space] <-> L-Ascorbate [periplasm]

11. L-aspartate transport via diffusion (extracellular to periplasm)
   L-Aspartate [extracellular space] <-> L-Aspartate [periplasm]

12. Beta-alanine transport via diffusion (extracellular to periplasm)
   Beta-Alanine [extracellular space] <-> Beta-Alanine [periplasm]

13. Cadmium (Cd+2) transport via diffusion (extracellular to periplasm)
   Cadmium [extracellular space] <-> Cadmium [periplasm]

14. L-carnitine transport via diffusion (extracellular to periplasm)
   L-Carnitine [extracellular space] <-> L-Carnitine [periplasm]

15. Copper (Cu+2) transport via diffusion (extracellular to periplasm)
   Cu2+ [extracellular space] <-> Cu2+ [periplasm]

16. L-cysteine transport via diffusion (extracellular to periplasm)
   L-Cysteine [extracellular space] <-> L-Cysteine [periplasm]

17. Cytidine transport via diffusion (extracellular to periplasm)
   Cytidine [extracellular space] <-> Cytidine [periplasm]

18. D-serine transport via diffusion (extracellular to periplasm)
   D-Serine [extracellular space] <-> D-Serine [periplasm]

19. Fructose 6-phosphate transport via diffusion (extracellular to periplasm)
   D-Fructose 6-phosphate [extracellular space] <-> D-Fructose 6-phosphate [periplasm]

20. Iron (II) transport via diffusion (extracellular to periplasm)
   Fe2+ [extracellular space] <-> Fe2+ [periplasm]

21. Ferrioxamine E transport via diffusion extracellular to periplasm
   Ferrioxamine-E [extracellular space] <-> Ferrioxamine-E [periplasm]

22. Fumarate transport via diffusion (extracellular to periplasm)
   Fumarate [extracellular space] <-> Fumarate [periplasm]

23. Glucose 6-phosphate transport via diffusion (extracellular to periplasm)
   D-Glucose 6-phosphate [extracellular space] <-> D-Glucose 6-phosphate [periplasm]

24. D-glucosamine 6-phosphate transport via diffusion (extracellular to periplasm)
   D-Glucosamine 6-phosphate [extracellular space] <-> D-Glucosamine 6-phosphate [periplasm]

25. Glycine transport via diffusion (extracellular to periplasm)
   Glycine [extracellular space] <-> Glycine [periplasm]

26. Guanosine transport via diffusion (extracellular to periplasm)
   Guanosine [extracellular space] <-> Guanosine [periplasm]

27. H2O transport via diffusion (extracellular to periplasm)
   H2O [extracellular space] <-> H2O [periplasm]
   Genes: none (spontaneous)

28. Mercury (Hg+2) transport via diffusion (extracellular to periplasm)
   Hg2+ [extracellular space] <-> Hg2+ [periplasm]

29. Inositol transport via diffusion (extracellular to periplasm)
   Myo-Inositol [extracellular space] <-> Myo-Inositol [periplasm]

30. Mannose 6-phosphate transport via diffusion (extracellular to periplasm)
   D-Mannose 6-phosphate [extracellular space] <-> D-Mannose 6-phosphate [periplasm]

31. Melibiose transport via diffusion (extracellular to periplasm)
   Melibiose [extracellular space] <-> Melibiose [periplasm]

32. Ammonia transport via diffusion (extracellular to periplasm)
   Ammonium [extracellular space] <-> Ammonium [periplasm]
   Genes: none (spontaneous)

33. Nickel transport via diffusion (extracellular to periplasm)
   Nickel [extracellular space] <-> Nickel [periplasm]

34. Zinc (Zn+2) transport via diffusion (extracellular to periplasm)
   Zinc [extracellular space] <-> Zinc [periplasm]

Subsystem: Transport, Outer Membrane Porin